sorbitol biosynthesis II

Organism: Zea mays CML228
Source: MaizeGDB_E2P2_CML228 E2P2 pathway table (computationally predicted pathway/genome database)

Identifier: PWY-5530
Pathway class: Sorbitol Biosynthesis
Evidence in the reference record: computational

Summary (from the reference record of this pathway):
Summary from MetaCyc:

Sorbitol (D-glucitol) is a polyol found in many fruits (see D-sorbitol biosynthesis I). It is used commercially as a sweetener, humectant, texturizer, softener, and is a precursor of other products of commercial interest including vitamin C (see L-ascorbate biosynthesis III). It is produced by mainly chemical methods. The Gram-negative, fermentative, α-proteobacterium Zymomonas mobilis has been shown to biosynthesize sorbitol and gluconolactone from glucose and fructose in a one-step enzymatic reaction catalyzed by a unique enzyme, glucose-fructose oxidoreductase. This reaction has potential for the biotechnological production of sorbitol. Reviewed in and [PMID 15304760].

This reaction takes place in the periplasm. Periplasmic glucose and fructose are derived from sucrose in the environment via extracellular levan sucrase (LevU) and sucrase (invertase, InvB) secreted by this organism. Glucose and fructose enter the cell by a facilitated diffusion system. These extracellular enzymes allow Z. mobilis to utilize sucorse from sugar-rich plant saps, or honey as an energy source [PMID 10333527]. Reviewed in and [PMID 15304760].

Glucono-δ-lactone in the periplasm is converted to gluconate by a lactonase. Sorbitol and gluconate are transported into the cytosol via sorbitol and gluconate carriers. Sorbitol is not metabolized further. It accumulates in the cytosol and may serve as an osmoprotectant when the organism grows in environments of high external osmolarity created by high concentrations of sugars, such as in saps from dessicated plants (in [PMID 8002594] and reviewed in ). Gluconate is converted to 6-phosphogluconate, which enters the Entner-Doudoroff pathway, as shown by the pathway link. Pyruvate produced by this pathway, or by subsequent glycolytic reactions (see the pathway link in Entner-Doudoroff shunt) is fermented anaerobically to mainly ethanol and carbon dioxide (see pyruvate fermentation to ethanol II). Reviewed in and [PMID 15304760]. 

Glucose and fructose can also directly enter the cytosol via facilitators and are fermented anaerobically to mainly ethanol and carbon dioxide. Aerobically, acetaldehyde and acetate are also produced. Zymomonas mobilis is a source of biotechnologically produced ethanol (in [PMID 9805385]). Reviewed in and [PMID 15304760].

Reactions in order:
1. keto-D-fructose + D-glucopyranose => D-glucono-1,5-lactone + D-sorbitol (EC 1.1.99.28; 1.1.99.28-RXN)
   enzyme: glucose-fructose oxidoreductase, encoded by Zm00022ab095630
2. D-glucono-1,5-lactone + H2O => H+ + D-gluconate (EC 3.1.1.17; GLUCONOLACT-RXN; spontaneous)
3. ATP + D-gluconate => H+ + D-gluconate 6-phosphate + ADP (EC 2.7.1.12; GLUCONOKIN-RXN)
   enzyme: gluconokinase, encoded by Zm00022ab179530

Genes (2): Zm00022ab095630, Zm00022ab179530
